Alpha-ribazole biosynthesis in Sphingomonas oleivorans

Class: Nucleoside biosynthesis. Proteins placed by automatic annotation (unreviewed entries).

Sub-pathway: alpha-ribazole from 5,6-dimethylbenzimidazole
Step 1 of 2: nicotinate-nucleotide--dimethylbenzimidazole phosphoribosyltransferase (EC 2.4.2.21). Genes: cobT (CLG96_03865, A0A2T5G2C9)
  5,6-dimethylbenzimidazole + nicotinate beta-D-ribonucleotide = alpha-ribazole 5'-phosphate + nicotinate + H(+) [RHEA:11196]
